Organism: Flavobacterium rivuli WB 3.3-2 = DSM 21788. Proteins placed by automatic annotation (unreviewed entries).

Sub-pathway: AMP from IMP
Step 1 of 2: adenylosuccinate synthase (EC 6.3.4.4). Genes: purA (Q765_05050, A0A0A2MHR0)
  IMP + L-aspartate + GTP = N(6)-(1,2-dicarboxyethyl)-AMP + GDP + phosphate + 2 H(+) [RHEA:15753]
Step 2 of 2: adenylosuccinate lyase (EC 4.3.2.2). Genes: Q765_15670 (A0A0A2M1W3)
  (2S)-2-[5-amino-1-(5-phospho-beta-D-ribosyl)imidazole-4-carboxamido]succinate = 5-amino-1-(5-phospho-beta-D-ribosyl)imidazole-4-carboxamide + fumarate [RHEA:23920]
  N(6)-(1,2-dicarboxyethyl)-AMP = fumarate + AMP [RHEA:16853]

Pathway: AMP biosynthesis via de novo pathway (purine metabolism) in Flavobacterium rivuli WB 3.3-2 = DSM 21788.
